Inorganic Ion Transport and Metabolism in Kocuria flava HO 9041
Subsystem of EMBL GEMs Kocuria flava HO 9041, a genome-scale metabolic model of Kocuria flava HO 9041. It holds 33 reactions and 22 genes.
The model file names no subsystems; reactions are grouped by the subsystem or pathway that their identifiers have in BiGG, VMH, KEGG or MetaCyc, so a group may be only a fragment of its pathway.

1. Iron (II) transport in via proton symport (periplasm) (FE2t2pp)
   Fe2+ [periplasm] + H+ [periplasm] => Fe2+ [cytosol] + H+ [cytosol]
   Genes: WP_083529238.1

2. Iron (+2) transport in via permease (no H+) (FE2tpp)
   Fe2+ [periplasm] => Fe2+ [cytosol]
   Genes: WP_058859270.1

3. Fe-enterobactin transport via ABC system (periplasm) (FEENTERabcpp), EC 3.6.3.34
   ATP [cytosol] + H2O [cytosol] + Fe-enterobactin [periplasm] => ADP [cytosol] + Fe-enterobactin [cytosol] + H+ [cytosol] + Phosphate [cytosol]
   Genes: WP_058857865.1 and WP_058857867.1 and WP_058857868.1 and WP_083529546.1

4. Fe-enterobactin reduction (Fe(III)-unloading) (FEENTERR2)
   2 Fe-enterobactin + Reduced FMN => 2 Enterochelin + 2 Fe2+ + FMN + 2 H+  (cytosol)

5. Enterochelin transport (secretion periplasm) (FEENTERtex)
   Enterochelin [periplasm] + H+ [periplasm] => H+ [cytosol] + Enterochelin [extracellular space]
   Genes: WP_083529290.1

6. Ferroxidase (FEROpp), EC 1.16.3.1
   4 Fe2+ + 4 H+ + O2 => 4 Fe3+ + 2 H2O  (periplasm)
   Genes: WP_058857647.1

7. Iron (III) transport via ABC system (periplasm to cytoplasm) (FE3abcpp), EC 3.6.3.30
   ATP [cytosol] + H2O [cytosol] + Fe3+ [periplasm] => ADP [cytosol] + Fe3+ [cytosol] + H+ [cytosol] + Phosphate [cytosol]
   Genes: WP_058857589.1 and WP_058857590.1 and WP_058859660.1

8. Mercury (Hg+2) ABC transporter (periplasm) (HG2abcpp)
   ATP [cytosol] + H2O [cytosol] + Hg2+ [cytosol] => ADP [cytosol] + H+ [cytosol] + Phosphate [cytosol] + Hg2+ [periplasm]
   Genes: WP_083529281.1

9. Magnesium (Mg+2) ABC transporter (ubtake, periplasm) (MG2uabcpp), EC 3.6.3.2
   ATP [cytosol] + H2O [cytosol] + Magnesium [periplasm] => ADP [cytosol] + H+ [cytosol] + Magnesium [cytosol] + Phosphate [cytosol]
   Genes: WP_058858185.1 or WP_058858687.1

10. Sodium proton antiporter (H:NA is 2) (periplasm) (NAt3_2pp)
   Sodium [cytosol] + 2 H+ [periplasm] => 2 H+ [cytosol] + Sodium [periplasm]
   Genes: WP_083529097.1

11. Sodium transport out via proton antiport (cytoplasm to periplasm) (NAt3pp)
   Sodium [cytosol] + H+ [periplasm] => H+ [cytosol] + Sodium [periplasm]
   Genes: WP_083529535.1

12. Ammonia reversible transport (periplasm) (NH4tpp)
   Ammonium [periplasm] <=> Ammonium [cytosol]
   Genes: none (spontaneous)

13. Nickle (Ni+2) ABC transporter (periplasm) (NI2abcpp), EC 3.6.3.24
   ATP [cytosol] + H2O [cytosol] + Nickel [cytosol] => ADP [cytosol] + H+ [cytosol] + Phosphate [cytosol] + Nickel [periplasm]
   Genes: WP_083529281.1

14. Nickle (Ni+2) transport out via proton antiport (periplasm) (NI2t3pp)
   Nickel [cytosol] + H+ [periplasm] => H+ [cytosol] + Nickel [periplasm]
   Genes: WP_058857138.1

15. Nitrite transport in via proton symport, reversible (periplasm) (NO2t2rpp)
   H+ [periplasm] + Nitrite [periplasm] <=> H+ [cytosol] + Nitrite [cytosol]
   Genes: WP_058858003.1

16. NO transport (diffusion) (NOtpp)
   Nitric oxide [periplasm] <=> Nitric oxide [cytosol]
   Genes: none (spontaneous)

17. O2 transport via diffusion (periplasm) (O2tpp)
   O2 [periplasm] <=> O2 [cytosol]
   Genes: none (spontaneous)

18. Phosphate reversible transport via symport (periplasm) (PIt2rpp)
   H+ [periplasm] + Phosphate [periplasm] <=> H+ [cytosol] + Phosphate [cytosol]
   Genes: WP_058858113.1

19. Cadmium (Cd+2) ABC transporter (periplasm) (CD2abcpp), EC 3.6.3.46
   ATP [cytosol] + Cadmium [cytosol] + H2O [cytosol] => ADP [cytosol] + H+ [cytosol] + Phosphate [cytosol] + Cadmium [periplasm]
   Genes: WP_083529281.1

20. Cadmium (+2) transport in via permease (no H+) (CD2tpp)
   Cadmium [periplasm] => Cadmium [cytosol]
   Genes: WP_058859270.1

21. Cadmium (Cd+2) transport out via proton antiport (periplasm) (CD2t3pp)
   Cadmium [cytosol] + H+ [periplasm] => H+ [cytosol] + Cadmium [periplasm]
   Genes: WP_058857138.1

22. Cobalt (Co+2) ABC transporter (periplasm) (COBALT2abcpp)
   ATP [cytosol] + Co2+ [cytosol] + H2O [cytosol] => ADP [cytosol] + H+ [cytosol] + Phosphate [cytosol] + Co2+ [periplasm]
   Genes: WP_083529281.1

23. Cobalt transport in via permease (no H+) (COBALT2tpp)
   Co2+ [periplasm] => Co2+ [cytosol]
   Genes: WP_058859270.1

24. Cobalt (Co+2) transport out via proton antiport (periplasm) (COBALT2t3pp)
   Co2+ [cytosol] + H+ [periplasm] => H+ [cytosol] + Co2+ [periplasm]
   Genes: WP_058857138.1

25. Copper (Cu+2) ABC transporter (periplasm) (CU2abcpp), EC 3.6.3.4
   ATP [cytosol] + Cu2+ [cytosol] + H2O [cytosol] => ADP [cytosol] + H+ [cytosol] + Phosphate [cytosol] + Cu2+ [periplasm]
   Genes: WP_058859530.1 or WP_083529281.1

26. Copper transport in via permease (no H+) (CU2tpp)
   Cu2+ [periplasm] => Cu2+ [cytosol]
   Genes: WP_058859270.1

27. Potassium transport in via proton symport (periplasm) (Kt2pp)
   H+ [periplasm] + Potassium [periplasm] => H+ [cytosol] + Potassium [cytosol]
   Genes: WP_058858610.1

28. Potassium transport out via proton antiport (periplasm) (Kt3pp)
   Potassium [cytosol] + H+ [periplasm] => H+ [cytosol] + Potassium [periplasm]
   Genes: WP_058859268.1 or WP_083529535.1

29. Manganese (Mn+2) transport out via proton antiport (periplasm) (MN2t3pp)
   Mn2+ [cytosol] + H+ [periplasm] => H+ [cytosol] + Mn2+ [periplasm]
   Genes: WP_058857138.1

30. Manganese transport in via permease (no H+) (MN2tpp)
   Mn2+ [periplasm] => Mn2+ [cytosol]
   Genes: WP_058859270.1

31. Zinc (Zn+2) ABC transporter, efflux (periplasm) (ZN2abcpp), EC 3.6.3.5
   ATP [cytosol] + H2O [cytosol] + Zinc [cytosol] => ADP [cytosol] + H+ [cytosol] + Phosphate [cytosol] + Zinc [periplasm]
   Genes: WP_083529281.1

32. Zinc transport in via permease (no H+) (ZN2tpp)
   Zinc [periplasm] => Zinc [cytosol]
   Genes: WP_058859270.1

33. Zinc (Zn+2) transport out via proton antiport (periplasm) (ZN2t3pp)
   Zinc [cytosol] + H+ [periplasm] => H+ [cytosol] + Zinc [periplasm]
   Genes: WP_058857138.1